# Valine, leucine and isoleucine biosynthesis - Nordella sp. HKS 07
KEGG pathway noh00290
Organism: Nordella sp. HKS 07 (Prokaryotes > Bacteria > Alphaproteobacteria > Nordella)
The steps and any description are KEGG's general ones. This genome's genes are matched to them by orthology.
Class: Metabolism > Amino acid metabolism

Valine/isoleucine biosynthesis, pyruvate => valine / 2-oxobutanoate => isoleucine (module M00019, complete in this genome)
Step 1: Pyruvate => (S)-2-Acetolactate. (S)-2-Acetolactate + CO2 <=> 2 Pyruvate (R00226, EC 2.2.1.6). Catalysed by acetolactate synthase I/II/III large subunit: G5V57_00195, G5V57_09715, G5V57_16715, G5V57_30965, G5V57_31770; acetolactate synthase I/III small subunit: ilvN (G5V57_31765).
Step 2: (S)-2-Acetolactate <=> 3-Hydroxy-3-methyl-2-oxobutanoic acid (R05071, EC 1.1.1.86). Catalysed by ketol-acid reductoisomerase: ilvC (G5V57_31720).
Step 3: 3-Hydroxy-3-methyl-2-oxobutanoic acid <=> (R)-2,3-Dihydroxy-3-methylbutanoate. (R)-2,3-Dihydroxy-3-methylbutanoate + NADP+ <=> 3-Hydroxy-3-methyl-2-oxobutanoic acid + NADPH + H+ (R04440, EC 1.1.1.86). Catalysed by ketol-acid reductoisomerase: ilvC.
- Alternative to steps 2-3: (S)-2-Acetolactate => (R)-2,3-Dihydroxy-3-methylbutanoate. (R)-2,3-Dihydroxy-3-methylbutanoate + NADP+ <=> (S)-2-Acetolactate + NADPH + H+ (R04439, EC 1.1.1.86). Catalysed by ketol-acid reductoisomerase: ilvC.
Step 4: (R)-2,3-Dihydroxy-3-methylbutanoate => 3-Methyl-2-oxobutanoic acid. (R)-2,3-Dihydroxy-3-methylbutanoate <=> 3-Methyl-2-oxobutanoic acid + H2O (R04441, EC 4.2.1.9). Catalysed by dihydroxy-acid dehydratase: ilvD (G5V57_27985), ilvD (G5V57_29250).
Step 5: 3-Methyl-2-oxobutanoic acid => L-Valine. L-Valine + 2-Oxoglutarate <=> 3-Methyl-2-oxobutanoic acid + L-Glutamate (R01214, EC 2.6.1.42). Catalysed by branched-chain amino acid aminotransferase: G5V57_01175, G5V57_02310, G5V57_16940.
Step 6: New starting compound: 2-Oxobutanoate => (S)-2-Aceto-2-hydroxybutanoate. Pyruvate + 2-Oxobutanoate <=> (S)-2-Aceto-2-hydroxybutanoate + CO2 (R08648, EC 2.2.1.6). Catalysed by acetolactate synthase I/II/III large subunit: G5V57_00195, G5V57_09715, G5V57_16715, G5V57_30965, G5V57_31770; acetolactate synthase I/III small subunit: ilvN.
Step 7: (S)-2-Aceto-2-hydroxybutanoate <=> (R)-3-Hydroxy-3-methyl-2-oxopentanoate (R05069, EC 1.1.1.86). Catalysed by ketol-acid reductoisomerase: ilvC.
Step 8: (R)-3-Hydroxy-3-methyl-2-oxopentanoate <=> (R)-2,3-Dihydroxy-3-methylpentanoate. (R)-2,3-Dihydroxy-3-methylpentanoate + NADP+ <=> (R)-3-Hydroxy-3-methyl-2-oxopentanoate + NADPH + H+ (R05068, EC 1.1.1.86). Catalysed by ketol-acid reductoisomerase: ilvC.
Step 9: (R)-2,3-Dihydroxy-3-methylpentanoate => (S)-3-Methyl-2-oxopentanoic acid. (R)-2,3-Dihydroxy-3-methylpentanoate <=> (S)-3-Methyl-2-oxopentanoic acid + H2O (R05070, EC 4.2.1.9). Catalysed by dihydroxy-acid dehydratase: ilvD.
Step 10: (S)-3-Methyl-2-oxopentanoic acid => L-Isoleucine. L-Isoleucine + 2-Oxoglutarate <=> (S)-3-Methyl-2-oxopentanoic acid + L-Glutamate (R02199, EC 2.6.1.42). Catalysed by branched-chain amino acid aminotransferase: G5V57_01175, G5V57_02310, G5V57_16940.

Leucine biosynthesis, 2-oxoisovalerate => 2-oxoisocaproate (module M00432, complete in this genome)
Step 1: 3-Methyl-2-oxobutanoic acid + Acetyl-CoA => alpha-Isopropylmalate. alpha-Isopropylmalate + CoA <=> Acetyl-CoA + 3-Methyl-2-oxobutanoic acid + H2O (R01213, EC 2.3.3.13). Catalysed by 2-isopropylmalate synthase: G5V57_21955, G5V57_31640.
Step 2: alpha-Isopropylmalate <=> (2R,3S)-3-Isopropylmalate. alpha-Isopropylmalate <=> 2-Isopropylmaleate + H2O (R03968, EC 4.2.1.33). Catalysed by 3-isopropylmalate/(R)-2-methylmalate dehydratase large subunit: leuC (G5V57_10540); 3-isopropylmalate/(R)-2-methylmalate dehydratase small subunit: leuD (G5V57_10510). Then: (2R,3S)-3-Isopropylmalate <=> 2-Isopropylmaleate + H2O (R04001, EC 4.2.1.33). Catalysed by 3-isopropylmalate/(R)-2-methylmalate dehydratase large subunit: leuC; 3-isopropylmalate/(R)-2-methylmalate dehydratase small subunit: leuD.
Step 3: (2R,3S)-3-Isopropylmalate => 4-Methyl-2-oxopentanoate. (2R,3S)-3-Isopropylmalate + NAD+ <=> (2S)-2-Isopropyl-3-oxosuccinate + NADH + H+ (R04426, EC 1.1.1.85). Catalysed by 3-isopropylmalate dehydrogenase: leuB (G5V57_10505). Then: 4-Methyl-2-oxopentanoate + CO2 <=> (2S)-2-Isopropyl-3-oxosuccinate (R01652). Non-enzymatic.

Isoleucine biosynthesis, pyruvate => 2-oxobutanoate (module M00535, partly present)
Step 1: Pyruvate => (R)-2-Methylmalate. Reaction R07399. No gene is listed for this step.
Step 2: (R)-2-Methylmalate => 2-Methylmaleate. (R)-2-Methylmalate <=> 2-Methylmaleate + H2O (R03896, EC 4.2.1.35). Catalysed by 3-isopropylmalate/(R)-2-methylmalate dehydratase large subunit: leuC; 3-isopropylmalate/(R)-2-methylmalate dehydratase small subunit: leuD.
Step 3: 2-Methylmaleate => D-erythro-3-Methylmalate. 2-Methylmaleate + H2O <=> D-erythro-3-Methylmalate (R03898, EC 4.2.1.35). Catalysed by 3-isopropylmalate/(R)-2-methylmalate dehydratase large subunit: leuC; 3-isopropylmalate/(R)-2-methylmalate dehydratase small subunit: leuD.
Step 4: D-erythro-3-Methylmalate => 2-Oxobutanoate. 2-Oxobutanoate + CO2 + NADH + H+ <=> D-erythro-3-Methylmalate + NAD+ (R00994, EC 1.1.1.85). Catalysed by 3-isopropylmalate dehydrogenase: leuB.

Further reactions
- L-Threonine => 2-Oxobutanoate. L-Threonine <=> 2-Oxobutanoate + Ammonia (R00996, EC 4.3.1.19). Catalysed by threonine dehydratase: eutB (G5V57_08435), G5V57_10475, G5V57_22070, G5V57_24775, G5V57_24865, G5V57_25975, G5V57_28850, G5V57_31260.
- L-Leucine <=> 4-Methyl-2-oxopentanoate. L-Leucine + 2-Oxoglutarate <=> 4-Methyl-2-oxopentanoate + L-Glutamate (R01090, EC 2.6.1.42). Catalysed by branched-chain amino acid aminotransferase: G5V57_01175, G5V57_02310, G5V57_16940.

Modules complete in this genome
- Valine/isoleucine biosynthesis, pyruvate => valine / 2-oxobutanoate => isoleucine (M00019)
- Isoleucine biosynthesis, threonine => 2-oxobutanoate => isoleucine (M00570)
- Leucine biosynthesis, 2-oxoisovalerate => 2-oxoisocaproate (M00432)
